Organism: Elaeis guineensis
Source: OilpalmCyc enzyme list, placed on PMN pathways by enzyme name (computationally predicted pathway/genome database)

Reaction steps:
1. oxaloacetate + L-glutamate <=> L-aspartate + 2-oxoglutarate (EC 2.6.1.1)
   enzyme: aspartate transaminase, encoded by p5.00_sc00135_p0049, p5.00_sc00146_p0035, p5.00_sc00065_p0096, p5.00_sc00291_p0008, p5.00_sc00002_p0396, p5.00_sc00044_p0082
2. L-aspartate + ATP => L-aspartyl-4-phosphate + ADP (EC 2.7.2.4)
   enzyme: aspartate kinase, encoded by p5.00_sc37092_p0001, p5.00_sc00206_p0001, p5.00_sc01151_p0002, p5.00_sc01151_p0003, p5.00_sc00096_p0084
3. L-aspartyl-4-phosphate + NADPH + H+ <=> L-aspartate 4-semialdehyde + phosphate + NADP+ (EC 1.2.1.11)
   enzyme: aspartate-semialdehyde dehydrogenase, encoded by p5.00_sc00119_p0019, p5.00_sc00155_p0006
4. L-aspartate 4-semialdehyde + NAD(P)H + H+ => L-homoserine + NAD(P)+ (EC 1.1.1.3)
   enzyme: homoserine dehydrogenase, encoded by p5.00_sc00015_p0118, p5.00_sc00096_p0084
5. L-homoserine + ATP => H+ + O-phospho-L-homoserine + ADP (EC 2.7.1.39)
   enzyme: homoserine kinase, encoded by p5.00_sc00014_p0239, p5.00_sc00017_p0029, p5.00_sc00001_p0137
6. O-phospho-L-homoserine + H2O => phosphate + L-threonine (EC 4.2.3.1)
   enzyme: threonine synthase, encoded by p5.00_sc12268_p0001, p5.00_sc00008_p0146

Genes (19): p5.00_sc00135_p0049, p5.00_sc00146_p0035, p5.00_sc00065_p0096, p5.00_sc00291_p0008, p5.00_sc00002_p0396, p5.00_sc00044_p0082, p5.00_sc37092_p0001, p5.00_sc00206_p0001, p5.00_sc01151_p0002, p5.00_sc01151_p0003, p5.00_sc00096_p0084, p5.00_sc00119_p0019, p5.00_sc00155_p0006, p5.00_sc00015_p0118, p5.00_sc00014_p0239, p5.00_sc00017_p0029, p5.00_sc00001_p0137, p5.00_sc12268_p0001, p5.00_sc00008_p0146

The pathway described above is: superpathway of L-threonine biosynthesis

Identifier: THRESYN-PWY
Pathway class: L-threonine Biosynthesis
Sub-pathways: L-aspartate biosynthesis; L-threonine biosynthesis; L-homoserine biosynthesis
Evidence in the reference record: computational

Summary (from the reference record of this pathway):
In AraCyc: The gene(s) encoding for the enzymes involved in threonine biosynthesis in Arabidopsis thaliana and other plants have been cloned followed by subsequent enzyme purification and identification of their functions [PMID 009501134] [PMID 9636674] [PMID 10429206]. The computational assignments of enzymes and genes to the pathway remain to be validated. In the meantime, more information on curated enzymes from other species can be obtained by clicking on the unification link for this pathway in MetaCyc (see below).
